Heme synthesis in Eubacterium plexicaudatum ASF492
Subsystem of AGORA2 Eubacterium plexicaudatum ASF492, a genome-scale metabolic model of Eubacterium plexicaudatum ASF492, version 2.01. It holds 5 reactions and 5 genes.

1. Coproporphyrinogen Oxidase (O2 Required), EC 1.3.3.3
   Coproporphyrinogen III + 2 proton + O2 → 2 Carbon dioxide + 2 Water + Protoporphyrinogen IX  (cytosol)
   Genes: C823_RS26080
   Rhea 18260; KEGG R03220; MetaNetX MNXR96880

2. glutamate-1-semialdehyde aminotransferase, EC 5.4.3.8
   L-Glutamate 1-semialdehyde ⇌ 5-Amino-4-oxopentanoate  (cytosol)
   Genes: C823_RS18835
   MetaNetX MNXR2422

3. Porphobilinogen Synthase, EC 4.2.1.24
   2 5-Amino-4-oxopentanoate → 2 Water + proton + Porphobilinogen  (cytosol)
   Genes: C823_RS18830
   Rhea 24067; KEGG R00036; MetaNetX MNXR103095

4. Hydroxymethylbilane Synthase, EC 2.5.1.61, 4.3.1.8
   Water + 4 Porphobilinogen → Hydroxymethylbilane + 4 Ammonium  (cytosol)
   Genes: C823_RS21775
   Rhea 13188; KEGG R00084; MetaNetX MNXR100658

5. Uroporphyrinogen-Iii Synthase, EC 4.2.1.75
   Hydroxymethylbilane → Water + Uroporphyrinogen III  (cytosol)
   Genes: C823_RS18825
   KEGG R03165; MetaNetX MNXR105139

Genes: C823_RS26080, C823_RS18835, C823_RS21775, C823_RS18830, C823_RS18825